Aminobenzoate degradation - Rhizobium grahamii
KEGG pathway rgr00627
Organism: Rhizobium grahamii (Prokaryotes > Bacteria > Alphaproteobacteria > Rhizobium)
Genes are placed on KEGG's reference pathway by orthology. The organism may not use every step.
Class: Metabolism > Xenobiotics biodegradation and metabolism

[Reactions]
* Nitrobenzene => Nitrosobenzene. Nitrobenzene + NADPH + H+ <=> Nitrosobenzene + NADP+ + H2O (R05401, EC 1.7.1.16). Catalysed by nitrobenzene nitroreductase: FZ934_23955.
* Nitrosobenzene => Hydroxylaminobenzene. Nitrosobenzene + NADPH + H+ <=> Hydroxylaminobenzene + NADP+ (R05400, EC 1.7.1.16). Catalysed by nitrobenzene nitroreductase: FZ934_23955.
* Phenol => 4-Hydroxybenzoate. 4-Hydroxybenzoate <=> Phenol + CO2 (R01238, EC 4.1.1.61). Catalysed by flavin prenyltransferase: FZ934_20250.
* Crotonoyl-CoA => (S)-3-Hydroxybutanoyl-CoA. (S)-3-Hydroxybutanoyl-CoA <=> Crotonoyl-CoA + H2O (R03026, EC 4.2.1.17). Catalysed by enoyl-CoA hydratase: FZ934_18280.
* Benzonitrile => Benzamide. Benzonitrile + H2O <=> Benzamide (R05596, EC 4.2.1.84). Catalysed by nitrile hydratase subunit alpha: nthA (FZ934_08960); nitrile hydratase subunit beta: nthB (FZ934_08955).
